Organism: Nisaea acidiphila MEBiC11861, genome GCF_024662015.1 (Alphaproteobacteria); 8 of 11 orthologous groups of one pathway present.

- Gdh, Glucose 1-dehydrogenase (COG1063; EC 1.1.1.47): NUH88_RS17560 (WP_257767731.1, 332 aa)
  (1) D-glucose + NADP(+) = D-glucono-1,5-lactone + NADPH + H(+). (2) D-glucose + NAD(+) = D-glucono-1,5-lactone + NADH + H(+)
- Gld, Glucose 1-dehydrogenase (COG2303; EC 1.1.5.9): NUH88_RS02755 (WP_257769818.1, 549 aa), NUH88_RS04875 (WP_257770298.1, 545 aa), NUH88_RS07825 (WP_257771188.1, 532 aa), NUH88_RS07835 (WP_257772163.1, 147 aa), NUH88_RS21160 (WP_257768776.1, 540 aa), NUH88_RS21555 (WP_257768889.1, 538 aa), NUH88_RS21620 (WP_257768915.1, 533 aa)
  a quinone + D-glucose = D-glucono-1,5-lactone + a quinol
- Gnl, Gluconolactonase (COG3386; EC 3.1.1.17): NUH88_RS00345 (WP_257769223.1, 301 aa), NUH88_RS03705 (WP_257770049.1, 310 aa), NUH88_RS21430 (WP_257768857.1, 298 aa)
  D-glucono-1,5-lactone + H2O = D-gluconate + H(+)
- Gad, Gluconate dehydratase (COG4948; EC 4.2.1.39): NUH88_RS00245 (WP_257769191.1, 361 aa), NUH88_RS05275 (WP_257770394.1, 386 aa), NUH88_RS05810 (WP_257770553.1, 328 aa), NUH88_RS08775 (WP_257771466.1, 362 aa), NUH88_RS11415 (WP_257766535.1, 405 aa), NUH88_RS19990 (WP_257768467.1, 400 aa), NUH88_RS21565 (WP_257768892.1, 366 aa)
  D-gluconate = 2-dehydro-3-deoxy-D-gluconate + H2O
- CutA, Glyceraldehyde dehydrogenase large chain (COG1529; EC 1.2.99.8): NUH88_RS04840 (WP_257770290.1, 735 aa), NUH88_RS09175 (WP_257771586.1, 806 aa), NUH88_RS17495 (WP_257767711.1, 766 aa), NUH88_RS17540 (WP_257767725.1, 768 aa), NUH88_RS17745 (WP_257767779.1, 750 aa), NUH88_RS18125 (WP_257767871.1, 911 aa), NUH88_RS21150 (WP_257768774.1, 786 aa), NUH88_RS21870 (WP_257768997.1, 787 aa)
  D-glyceraldehyde + A + H2O = (R)-glycerate + AH2 + H(+)
- CutB, Glyceraldehyde dehydrogenase medium chain (COG1319; EC 1.2.99.8): NUH88_RS09185 (WP_257771589.1, 287 aa), NUH88_RS17770 (WP_257767784.1, 289 aa), NUH88_RS18130 (WP_257767872.1, 294 aa), NUH88_RS21865 (WP_257768995.1, 265 aa)
  D-glyceraldehyde + A + H2O = (R)-glycerate + AH2 + H(+)
- CutC, Glyceraldehyde dehydrogenase small chain (COG2080; EC 1.2.99.8): NUH88_RS04845 (WP_257770291.1, 152 aa), NUH88_RS09180 (WP_257771587.1, 164 aa), NUH88_RS17765 (WP_257767783.1, 160 aa), NUH88_RS18125 (WP_257767871.1, 911 aa), NUH88_RS21875 (WP_257768999.1, 152 aa)
  D-glyceraldehyde + A + H2O = (R)-glycerate + AH2 + H(+)
- GckA, Glycerate 2-kinase (COG2379; EC 2.7.1.165): NUH88_RS13560 (WP_257766946.1, 433 aa)
  (R)-glycerate + ATP = (2R)-2-phosphoglycerate + ADP + H(+)
Not found in this genome: GntK (COG3265), GntF (COG1070), GarK (COG1929)

Pathway or system: Non-phosphorylated Entner-Doudoroff pathway.
